Organism: Triticum dicoccoides
Source: MapMan bin assignment (PLAZA 5.0)

Genes assigned to this bin (2):
- TRIDC6AG058020
- TRIDC6BG069140

MapMan bin: Secondary metabolism > terpenoids > carotenoid biosynthesis > xanthophylls > carotenoid hydroxylase activities > carotenoid beta-ring hydroxylase (LUT5)
Identifier: 9.1.6.2.1.2
Parent bin: Secondary metabolism > terpenoids > carotenoid biosynthesis > xanthophylls > carotenoid hydroxylase activities
